Glycolysis in Cronobacter turicensis z3032

Class: Carbohydrate degradation. Proteins placed by automatic annotation (unreviewed entries).

Sub-pathway: D-glyceraldehyde 3-phosphate and glycerone phosphate from D-glucose
Step 2 of 4: glucose-6-phosphate isomerase (EC 5.3.1.9). Genes: pgi (Ctu_37890, C9Y1H8)
  alpha-D-glucose 6-phosphate = beta-D-fructose 6-phosphate [RHEA:11816]
Step 3 of 4: 6-phosphofructokinase (EC 2.7.1.11). Genes: pfkA (Ctu_41100, C9Y368)
  beta-D-fructose 6-phosphate + ATP = beta-D-fructose 1,6-bisphosphate + ADP + H(+) [RHEA:16109]
Step 4 of 4: fructose-bisphosphate aldolase (EC 4.1.2.13). Genes: fbaA (Ctu_34680, C9XZU2)
  beta-D-fructose 1,6-bisphosphate = D-glyceraldehyde 3-phosphate + dihydroxyacetone phosphate [RHEA:14729]

Sub-pathway: D-glyceraldehyde 3-phosphate from glycerone phosphate
Step 1 of 1: triose-phosphate isomerase (EC 5.3.1.1). Genes: tpiA (Ctu_01220, C9Y4I7)
  D-glyceraldehyde 3-phosphate = dihydroxyacetone phosphate [RHEA:18585]

Sub-pathway: pyruvate from D-glyceraldehyde 3-phosphate
Step 2 of 5: phosphoglycerate kinase (EC 2.7.2.3). Genes: pgk (Ctu_34690, C9XZU3)
  (2R)-3-phosphoglycerate + ATP = (2R)-3-phospho-glyceroyl phosphate + ADP [RHEA:14801]
Step 3 of 5: phosphoglycerate mutase (2,3-diphosphoglycerate-dependent) (EC 5.4.2.11); phosphoglycerate mutase (2,3-diphosphoglycerate-independent) (EC 5.4.2.12). Genes: gpmB (Ctu_06210, C9XV21), gpmA (Ctu_13550, C9XZC8), gpmI (Ctu_41210, C9Y379)
  (2R)-2-phosphoglycerate = (2R)-3-phosphoglycerate [RHEA:15901]
Step 4 of 5: phosphopyruvate hydratase (EC 4.2.1.11). Genes: eno (Ctu_33400, C9XZ40)
  (2R)-2-phosphoglycerate = phosphoenolpyruvate + H2O [RHEA:10164]
Step 5 of 5: pyruvate kinase (EC 2.7.1.40). Genes: pykA (Ctu_25370, C9XUK1), pykF (Ctu_18790, C9Y2S8)
  pyruvate + ATP = phosphoenolpyruvate + ADP + H(+) [RHEA:18157]
